Organism: Mandrillus leucophaeus. Proteins placed by automatic annotation (unreviewed entries).

Sub-pathway: xanthine from guanine
Step 1 of 1: guanine deaminase (EC 3.5.4.3). Genes: ENSMLEG00000037683.1 (A0A2K5ZGR9)
  guanine + H2O + H(+) = xanthine + NH4(+) [RHEA:14665]

Not placed at a step:
Other members. Genes: ENSMLEG00000037683.1 (A0A2K5ZGP9)

Pathway: guanine degradation (purine metabolism) in Mandrillus leucophaeus.
